Arginine and proline metabolism in Bacillus megaterium WSH 002
Subsystem of AGORA2 Bacillus megaterium WSH 002, a genome-scale metabolic model of Bacillus megaterium WSH 002, version 2.01. It holds 32 reactions and 50 genes.

reaction | equation | compartment | EC | gene rule | PMID
5-deoxyadenosine nuclosidase | 5-Deoxyadenosine + H2O => 5-deoxyribose + Adenine | cytosol | - | - | -
acetylornithine transaminase | N(2)-acetyl-L-ornithine + 2-Oxoglutarate <=> 2-acetamido-5-oxopentanoate + L-glutamate | cytosol | 2.6.1.11 | 1006007.3.4663_7.peg | -
glutamate 5-kinase | ATP + L-glutamate => ADP + L-Glutamate 5-phosphate | cytosol | 2.7.2.11 | 1006007.3.3036.peg or 1006007.3.42.peg | -
Glutamate-5-semialdehyde dehydrogenase, reversible | L-Glutamate 5-phosphate + H+ + NADPH <=> L-Glutamate 5-semialdehyde + NADP+ + phosphate | cytosol | 1.2.1.41 | 1006007.3.3035.peg or 1006007.3.43.peg | -
ornithine transacetylase | N(2)-acetyl-L-ornithine + L-glutamate <=> N-acetyl-L-glutamate(2-) + Ornithine | cytosol | 2.3.1.35 | 1006007.3.1246_17.peg or 1006007.3.4444_17.peg | -
acetylglutamate kinase | N-acetyl-L-glutamate(2-) + ATP => N-acetyl-L-gamma-glutamyl phosphate(3-) + ADP | cytosol | 2.7.2.8 | 1006007.3.4662_19_1.peg | -
ornithine transaminase | 2-Oxoglutarate + Ornithine => L-Glutamate 5-semialdehyde + L-glutamate | cytosol | 2.6.1.13 | BMWSH_RS21820 | -
Adenosylmethionine Decarboxylase | S-Adenosyl-L-methionine + H+ => S-Adenosylmethioninamine + CO2 | cytosol | 4.1.1.50 | BMWSH_RS02605 | -
allophanate hydrolase | Allophanate + H2O + 3 H+ => 2 CO2 + 2 Ammonium | cytosol | 3.5.1.54 | BMWSH_RS20250 or ((BMWSH_RS13235 or BMWSH_RS20335) and (BMWSH_RS13230 or BMWSH_RS20340)) | -
amidase | 4-Guanidinobutanamide + H2O => 4-Guanidinobutanoate + Ammonium | cytosol | 3.5.1.4 | BMWSH_RS26145 or BMWSH_RS18955 or BMWSH_RS16620 | -
amidase | H2O + 2-Phenylacetamide => Ammonium + phenylacetate | cytosol | 3.5.1.4 | BMWSH_RS18955 or BMWSH_RS26145 or BMWSH_RS16620 | -
amidase | Acetamide + H2O => Acetate + Ammonium | cytosol | 3.5.1.4 | BMWSH_RS16620 or BMWSH_RS26145 or BMWSH_RS18955 | -
amidase | Acrylamide + H2O => acrylate + Ammonium | cytosol | 3.5.1.4 | BMWSH_RS26145 or BMWSH_RS18955 or BMWSH_RS16620 | -
arginine decarboxylase | L-arginine + H+ => agmatinium(2+) + CO2 | cytosol | 4.1.1.19 | BMWSH_RS18450 | -
agmatinase | agmatinium(2+) + H2O => Putrescine + Urea | cytosol | 3.5.3.11 | BMWSH_RS00445 | -
Putrescine Transaminase | 2-Oxoglutarate + Putrescine => 4-Aminobutanal + L-glutamate | cytosol | 2.6.1.29 | BMWSH_RS20800 | -
urease | H2O + 2 H+ + Urea => CO2 + 2 Ammonium | cytosol | 3.5.1.5 | (unknown gene and BMWSH_RS10840 and BMWSH_RS10850) or (BMWSH_RS10865 and BMWSH_RS10855 and BMWSH_RS10860 and BMWSH_RS10870) | -
L-Erythro-4-Hydroxyglutamate:2-Oxoglutarate Aminotransferase | 2-Oxoglutarate + erythro-4-hydroxy-L-glutamate(1-) => 4-hydroxy-2-oxoglutarate(2-) + L-glutamate | cytosol | 2.6.1.1 | BMWSH_RS01670 or BMWSH_RS10780 or BMWSH_RS18235 or BMWSH_RS12135 or BMWSH_RS13520 | -
2-dehydro-3-deoxy-phosphogluconate aldolase | 4-hydroxy-2-oxoglutarate(2-) <=> glyoxylate + Pyruvate | cytosol | 4.1.2.14 | (BMWSH_RS15340 or BMWSH_RS10925) and (BMWSH_RS15340 or BMWSH_RS10925) | -
methylthioadenosine nucleosidase | 5-Methylthioadenosine + H2O => 5-Methylthio-D-ribose + Adenine | cytosol | 3.2.2.16 | (BMWSH_RS03410 or BMWSH_RS07060) and (BMWSH_RS07060 or BMWSH_RS03410) | -
5-methylthioribose kinase | 5-Methylthio-D-ribose + ATP => 5-Methylthio-5-deoxy-D-ribose 1-phosphate + ADP + H+ | cytosol | 2.7.1.100 | BMWSH_RS18960 | -
5-Methylthioribose-1-Phosphate Isomerase | 5-Methylthio-5-deoxy-D-ribose 1-phosphate <=> 5-Methylthio-5-deoxy-D-ribulose 1-phosphate | cytosol | 5.3.1.23 | BMWSH_RS18965 | -
5-Methylthio-5-Deoxy-D-Ribulose 1-Phosphate Dehydratase | 5-Methylthio-5-deoxy-D-ribulose 1-phosphate => 2,3-diketo-5-methylthio-1-phosphopentane + H2O | cytosol | 4.2.1.109 | BMWSH_RS18935 | -
Nitric Oxide Synthase (Intermediate Forming) | L-arginine + H+ + NADPH + O2 => H2O + NADP+ + N-(omega)-Hydroxyarginine | cytosol | 1.14.13.39 | BMWSH_RS23300 | -
N-(omega)-Hydroxyarginine,NADPH:oxygen oxidoreductase (nitric-oxide-forming) | NADPH + 2 N-(omega)-Hydroxyarginine + 2 O2 => 2 L-citrulline + 2 H2O + H+ + NADP+ + 2 Nitric oxide | cytosol | 1.14.13.165 | BMWSH_RS23300 | -
L-ProlineNADP+ 5-oxidoreductase | NADP+ + L-proline <=> 1-Pyrroline-5-carboxylate + 2 H+ + NADPH | cytosol | 1.5.1.2 | BMWSH_RS14255 or BMWSH_RS15675 or BMWSH_RS04285 | -
L-Proline,2-oxoglutarate:oxygen oxidoreductase (4-hydroxylating) | 2-Oxoglutarate + O2 + L-proline => trans-4-hydroxy-L-proline + CO2 + Succinate | cytosol | 1.14.11.2 | BMWSH_RS11445 | -
Proline dehydrogenase (trans-4-Hydroxy-L-proline) | trans-4-hydroxy-L-proline + FAD <=> L-1-Pyrroline-3-hydroxy-5-carboxylate + FADH2 + H+ | cytosol | 1.5.99.8 | BMWSH_RS01370 or BMWSH_RS07140 or BMWSH_RS00985 | -
L-ProlineNAD+ 5-Oxidoreductase | NAD+ + L-proline => 1-Pyrroline-5-carboxylate + 2 H+ + NADH | cytosol | 1.5.1.2, 1.5.99.8 | BMWSH_RS14255 or BMWSH_RS15675 or BMWSH_RS04285 | -
Proline Dehydrogenase | FAD + L-proline => 1-Pyrroline-5-carboxylate + FADH2 + H+ | cytosol | 1.5.-.-, 1.5.99.8 | BMWSH_RS01370 or BMWSH_RS00985 or BMWSH_RS07140 | -
Spermidine acetyltransferase | Acetyl-CoA + Spermidine => N(1)-acetylspermidinium(2+) + CoA + H+ | cytosol | 2.3.1.57 | BMWSH_RS07590 or BMWSH_RS17840 or BMWSH_RS16670 | -
Spermidine acetyltransferase (N8) | Acetyl-CoA + Spermidine => CoA + H+ + N(8)-acetylspermidinium(2+) | cytosol | 2.3.1.57, 2.6.1.29 | BMWSH_RS16670 or BMWSH_RS17840 or BMWSH_RS07590 | -